One subsystem of AGORA2 Collinsella aerofaciens ERR2230127, a genome-scale metabolic model of Collinsella aerofaciens ERR2230127, version 2.01: 16 reactions and 17 genes.

- Aminoacetaldehyde + Water + Nicotinamide adenine dinucleotide ⇌ Glycine + 2 proton + Nicotinamide adenine dinucleotide - reduced in the cytosol. aldehyde dehydrogenase (aminoacetaldehyde, nad[c]) (EC 1.2.1.3), encoded by ERR2230127.contigs.RAST.CDS.265 or ERR2230127.contigs.RAST.CDS.248.
- Acetaldehyde + Coenzyme A + Nicotinamide adenine dinucleotide ⇌ Acetyl-CoA + proton + Nicotinamide adenine dinucleotide - reduced in the cytosol. acetaldehyde dehydrogenase (acetylating) (EC 1.2.1.10), encoded by ERR2230127.contigs.RAST.CDS.1929.
- Acetyl-CoA + Carboxybiotin-carboxyl-carrier protein → Holocarboxylase (biotin covalent bound to Lys residue of apoC) + Malonyl-CoA in the cytosol. Acetyl-CoA:carbon-dioxide ligase (ADP-forming) (EC 6.4.1.2), encoded by unknown gene and ERR2230127.contigs.RAST.CDS.1421.
- Acetyl-CoA + Carbon dioxide + Reduced ferredoxin ⇌ Coenzyme A + Oxidized ferredoxin + proton + Pyruvate in the cytosol. Pyruvate-flavodoxin oxidoreductase (EC 1.2.7.-) (EC 1.2.7.1), encoded by ERR2230127.contigs.RAST.CDS.1196.
- D-lactate + Nicotinamide adenine dinucleotide ⇌ proton + Nicotinamide adenine dinucleotide - reduced + Pyruvate in the cytosol. D-Lactate Dehydrogenase (EC 1.1.1.28), no gene assigned.
- Coenzyme A + Pyruvate → Acetyl-CoA + Formate in the cytosol. pyruvate formate lyase (EC 2.3.1.54), encoded by (ERR2230127.contigs.RAST.CDS.1285 or ERR2230127.contigs.RAST.CDS.1284) or ERR2230127.contigs.RAST.CDS.1278.
- Acetyl-CoA + hydrogenphosphate ⇌ Acetyl phosphate + Coenzyme A in the cytosol. phosphotransacetylase (EC 2.3.1.8), encoded by ERR2230127.contigs.RAST.CDS.328.
- Acetate + ATP ⇌ Acetyl phosphate + ADP in the cytosol. acetate kinase (EC 2.7.2.1), encoded by ERR2230127.contigs.RAST.CDS.330 or ERR2230127.contigs.RAST.CDS.329.
- Acetyl phosphate + Water → Acetate + proton + hydrogenphosphate in the cytosol. acylphosphatase (2) (EC 3.6.1.7), encoded by ERR2230127.contigs.RAST.CDS.973.
- Formate + proton → Carbon dioxide + Hydrogen in the cytosol. Formate-hydrogen lyase (EC 1.2.1.2, 1.12.1.2), no gene assigned.
- D-Glyceraldehyde + proton + Nicotinamide adenine dinucleotide - reduced ⇌ Glycerol + Nicotinamide adenine dinucleotide in the cytosol. alcohol dehydrogenase (glycerol) (EC 1.1.1.1), encoded by ERR2230127.contigs.RAST.CDS.1929 or ERR2230127.contigs.RAST.CDS.266.
- Water + (R)-S-lactoylglutathionate(1-) → Reduced glutathione + proton + D-lactate in the cytosol. Hydroxyacylglutathione Hydrolase (EC 3.1.2.6), encoded by ERR2230127.contigs.RAST.CDS.219.
- 2 Ferricytochrome c + L-lactate → 2 Ferrocytochrome C + 2 proton + Pyruvate in the cytosol. L-Lactate dehydrogenase, irreversible, encoded by ERR2230127.contigs.RAST.CDS.1745 or ERR2230127.contigs.RAST.CDS.360.
- L-lactate + Ubiquinone-8 → Pyruvate + Ubiquinol-8 in the cytosol. L-Lactate dehydrogenase (ubiquinone) (EC 1.1.2.3), encoded by ERR2230127.contigs.RAST.CDS.360 or ERR2230127.contigs.RAST.CDS.1745.
- L-lactate + Menaquinone 8 → Menaquinol 8 + Pyruvate in the cytosol. L-Lactate dehydrogenase (menaquinone) (EC 1.1.2.3), encoded by ERR2230127.contigs.RAST.CDS.360 or ERR2230127.contigs.RAST.CDS.1745.
- proton + Oxaloacetate + hydrogenphosphate ⇌ Carbon dioxide + Water + Phosphoenolpyruvate in the cytosol. phosphoenolpyruvate carboxylase, reversible (EC 4.1.1.31), encoded by ERR2230127.contigs.RAST.CDS.138.

Genes: ERR2230127.contigs.RAST.CDS.265, ERR2230127.contigs.RAST.CDS.248, ERR2230127.contigs.RAST.CDS.1929, ERR2230127.contigs.RAST.CDS.1421, ERR2230127.contigs.RAST.CDS.330, ERR2230127.contigs.RAST.CDS.329, ERR2230127.contigs.RAST.CDS.973, ERR2230127.contigs.RAST.CDS.266, ERR2230127.contigs.RAST.CDS.219, ERR2230127.contigs.RAST.CDS.1745, ERR2230127.contigs.RAST.CDS.360, ERR2230127.contigs.RAST.CDS.1285, ERR2230127.contigs.RAST.CDS.1284, ERR2230127.contigs.RAST.CDS.1278, ERR2230127.contigs.RAST.CDS.1196, ERR2230127.contigs.RAST.CDS.138, ERR2230127.contigs.RAST.CDS.328

Subsystem: Pyruvate metabolism